Degradation of flavonoids - Microbacterium maritypicum
KEGG pathway mliq00946
Organism: Microbacterium maritypicum (Prokaryotes > Bacteria > Actinomycetota > Microbacterium)
Genes are placed on KEGG's reference pathway by orthology. The organism may not use every step.
Class: Metabolism > Biosynthesis of other secondary metabolites

## Reactions
Daidzin => Daidzein. Daidzin + H2O <=> Daidzein + beta-D-Glucose (R13051, EC 3.2.1.21). Catalysed by beta-glucosidase: NMQ05_01810, NMQ05_02400, NMQ05_02975; beta-glucosidase: NMQ05_01900, NMQ05_07805, NMQ05_12680.
Genistin => Genistein. Genistin + H2O <=> Genistein + beta-D-Glucose (R13052, EC 3.2.1.21). Catalysed by beta-glucosidase: NMQ05_01810, NMQ05_02400, NMQ05_02975; beta-glucosidase: NMQ05_01900, NMQ05_07805, NMQ05_12680.
Rutin => Isoquercitrin. Rutin + H2O <=> Isoquercitrin + beta-L-Rhamnose (R13063, EC 3.2.1.40). Catalysed by alpha-L-rhamnosidase: NMQ05_02980.
Isoquercitrin => Quercetin. Isoquercitrin + H2O <=> Quercetin + beta-D-Glucose (R13065, EC 3.2.1.21). Catalysed by beta-glucosidase: NMQ05_01810, NMQ05_02400, NMQ05_02975; beta-glucosidase: NMQ05_01900, NMQ05_07805, NMQ05_12680.
Naringin => Naringenin 7-O-beta-D-glucoside. Naringin + H2O <=> Naringenin 7-O-beta-D-glucoside + beta-L-Rhamnose (R13064, EC 3.2.1.40). Catalysed by alpha-L-rhamnosidase: NMQ05_02980.
Naringenin 7-O-beta-D-glucoside => Naringenin. Naringenin 7-O-beta-D-glucoside + H2O <=> Naringenin + beta-D-Glucose (R13081, EC 3.2.1.21). Catalysed by beta-glucosidase: NMQ05_01810, NMQ05_02400, NMQ05_02975; beta-glucosidase: NMQ05_01900, NMQ05_07805, NMQ05_12680.
